A KEGG organism pathway
Organism: Cryptomeria japonica (Japanese cedar) (Eukaryotes > Plants > other Seed plants > Cypress family)
Projected from a reference pathway through KEGG orthologs, so not all of it need apply to this organism.

[Reaction sequence 1 (genes listed for only part of it)]
Step 1: Dolichyl phosphate => N-Acetyl-D-glucosaminyldiphosphodolichol. UDP-N-acetyl-alpha-D-glucosamine + Dolichyl phosphate <=> UMP + N-Acetyl-D-glucosaminyldiphosphodolichol (R05969, EC 2.7.8.15). Catalysed by UDP-N-acetylglucosamine--dolichyl-phosphate N-acetylglucosaminephosphotransferase: 131079886.
Step 2: N-Acetyl-D-glucosaminyldiphosphodolichol => N,N'-Chitobiosyldiphosphodolichol. UDP-N-acetyl-D-glucosamine + N-Acetyl-D-glucosaminyldiphosphodolichol <=> UDP + N,N'-Chitobiosyldiphosphodolichol (R05970, EC 2.4.1.141). Catalysed by beta-1,4-N-acetylglucosaminyltransferase: 131079691; beta-1,4-N-acetylglucosaminyltransferase: 131060119.
Step 3: N,N'-Chitobiosyldiphosphodolichol => (GlcNAc)2 (Man)1 (PP-Dol)1. GDP-D-mannose + N,N'-Chitobiosyldiphosphodolichol <=> GDP + G00003 (R05972, EC 2.4.1.142). Catalysed by beta-1,4-mannosyltransferase: 131049411.
Step 4: (GlcNAc)2 (Man)1 (PP-Dol)1 => (GlcNAc)2 (Man)2 (PP-Dol)1. GDP-D-mannose + G00003 <=> GDP + G00004 (R05973, EC 2.4.1.132). Catalysed by alpha-1,3/alpha-1,6-mannosyltransferase: 131063849.
Step 5: (GlcNAc)2 (Man)2 (PP-Dol)1 => (GlcNAc)2 (Man)3 (PP-Dol)1. GDP-D-mannose + G00004 <=> GDP + G00005 (R06238, EC 2.4.1.257). Catalysed by alpha-1,3/alpha-1,6-mannosyltransferase: 131063849.
Step 6: (GlcNAc)2 (Man)3 (PP-Dol)1 => (GlcNAc)2 (Man)4 (PP-Dol)1. G00005 + GDP-D-mannose <=> G10526 + GDP (R06127, EC 2.4.1.131). Catalysed by alpha-1,2-mannosyltransferase: 131031523.
Step 7: (GlcNAc)2 (Man)4 (PP-Dol)1 => (GlcNAc)2 (Man)5 (PP-Dol)1. G10526 + GDP-D-mannose <=> G00006 + GDP (R06128, EC 2.4.1.131). Catalysed by alpha-1,2-mannosyltransferase: 131031523.
Step 8: (GlcNAc)2 (Man)5 (PP-Dol)1 => (GlcNAc)2 (Man)6 (PP-Dol)1. Dolichyl phosphate D-mannose + G00006 <=> Dolichyl phosphate + G10595 (R06258, EC 2.4.1.258). Catalysed by alpha-1,3-mannosyltransferase: 131067551.
Step 9: (GlcNAc)2 (Man)6 (PP-Dol)1 => (GlcNAc)2 (Man)7 (PP-Dol)1. Dolichyl phosphate D-mannose + G10595 <=> Dolichyl phosphate + G10596 (R06259, EC 2.4.1.259). Catalysed by alpha-1,2-mannosyltransferase: 131043311.
Step 10: (GlcNAc)2 (Man)7 (PP-Dol)1 => (GlcNAc)2 (Man)8 (PP-Dol)1. Reaction R06260. No gene is listed for this step.
Step 11: (GlcNAc)2 (Man)8 (PP-Dol)1 => (GlcNAc)2 (Man)9 (PP-Dol)1. Dolichyl phosphate D-mannose + G10597 <=> Dolichyl phosphate + G00007 (R06261, EC 2.4.1.261). Catalysed by alpha-1,2-mannosyltransferase: 131043311.
Step 12: From the substrate of step 1: Dolichyl phosphate => Dolichyl beta-D-glucosyl phosphate. UDP-glucose + Dolichyl phosphate <=> UDP + Dolichyl beta-D-glucosyl phosphate (R01005, EC 2.4.1.117). Catalysed by dolichyl-phosphate beta-glucosyltransferase: 131029437.
Step 13: Dolichyl beta-D-glucosyl phosphate + (GlcNAc)2 (Man)9 (PP-Dol)1 => (Glc)1 (GlcNAc)2 (Man)9 (PP-Dol)1. Dolichyl D-glucosyl phosphate + G00007 <=> Dolichyl phosphate + G10598 (R06262, EC 2.4.1.267). Catalysed by alpha-1,3-glucosyltransferase: 131044531.
Step 14: (Glc)1 (GlcNAc)2 (Man)9 (PP-Dol)1 => (Glc)2 (GlcNAc)2 (Man)9 (PP-Dol)1. Dolichyl D-glucosyl phosphate + G10598 <=> Dolichyl phosphate + G10599 (R06263, EC 2.4.1.265). Catalysed by alpha-1,3-glucosyltransferase: 131069504.
Step 15: (Glc)2 (GlcNAc)2 (Man)9 (PP-Dol)1 => (Glc)3 (GlcNAc)2 (Man)9 (PP-Dol)1. Dolichyl D-glucosyl phosphate + G10599 <=> Dolichyl phosphate + G00008 (R06264, EC 2.4.1.256). Catalysed by alpha-1,2-glucosyltransferase: 131070621.

[Further reactions]
* (GlcNAc)3 (Man)5 (Asn)1 => (GlcNAc)3 (Man)3 (Asn)1. G00013 + 2 H2O <=> G00014 + 2 alpha-D-Mannose (R05984, EC 3.2.1.114). Catalysed by alpha-mannosidase II: 131065615.
* (GlcNAc)3 (Man)3 (Asn)1 => (GlcNAc)4 (Man)3 (Asn)1. UDP-N-acetyl-D-glucosamine + G00014 <=> UDP + G00015 (R05985, EC 2.4.1.143). Catalysed by alpha-1,6-mannosyl-glycoprotein beta-1,2-N-acetylglucosaminyltransferase: 131038531.
* (GlcNAc)4 (Man)3 (Asn)1 => (GlcNAc)5 (Man)3 (Asn)1. UDP-N-acetyl-D-glucosamine + G00015 <=> UDP + G00019 (R05986, EC 2.4.1.144). Catalysed by beta-1,4-mannosyl-glycoprotein beta-1,4-N-acetylglucosaminyltransferase: 131037600.
* (Glc)3 (GlcNAc)2 (Man)9 (Asn)1 => (Glc)2 (GlcNAc)2 (Man)9 (Asn)1. H2O + G00009 <=> beta-D-Glucose + G00171 (R05979, EC 3.2.1.106). Catalysed by mannosyl-oligosaccharide glucosidase: 131037327.
* (GlcNAc)2 (Man)9 (Asn)1 => (GlcNAc)2 (Man)8 (Asn)1. H2O + G00011 <=> D-Mannose + G10694 (R06722, EC 3.2.1.209). Catalysed by endoplasmic reticulum Man9GlcNAc2 1,2-alpha-mannosidase: 131065364.
* (Glc)3 (GlcNAc)2 (Man)9 (PP-Dol)1 + Protein asparagine => Dolichyl diphosphate + (Glc)3 (GlcNAc)2 (Man)9 (Asn)1. Protein asparagine + G00008 <=> Dolichyl diphosphate + G00009 (R05976, EC 2.4.99.18). Catalysed by dolichyl-diphosphooligosaccharide---protein glycosyltransferase subunit 1 (ribophorin I): 131056116; dolichyl-diphosphooligosaccharide---protein glycosyltransferase subunit 2 (ribophorin II): 131054361; dolichyl-diphosphooligosaccharide---protein glycosyltransferase subunit DAD1/OST2: 131064687; dolichyl-diphosphooligosaccharide---protein glycosyltransferase subunit DDOST/WBP1: 131028646; dolichyl-diphosphooligosaccharide---protein glycosyltransferase subunit MAGT1/TUSC3: 131066308; oligosaccharyltransferase complex subunit OSTC: 131037818; transmembrane protein 258: 131033014; dolichyl-diphosphooligosaccharide--protein glycosyltransferase subunit KCP2: 131076298.
* Dolichol => Dolichyl phosphate. CTP + Dolichol <=> CDP + Dolichyl phosphate (R01018, EC 2.7.1.108). Catalysed by dolichol kinase: 131077488.
* GDP-mannose + Dolichyl phosphate => Dolichyl phosphate D-mannose. GDP-mannose + Dolichyl phosphate <=> GDP + Dolichyl phosphate D-mannose (R01009, EC 2.4.1.83). Catalysed by dolichol phosphate-mannose biosynthesis regulatory protein: 131041943; dolichol-phosphate mannosyltransferase subunit 3: 131060537.
* (GlcNAc)2 (Man)5 (Asn)1 => (GlcNAc)3 (Man)5 (Asn)1. UDP-N-acetyl-D-glucosamine + G00012 <=> UDP + G00013 (R05983, EC 2.4.1.101). Catalysed by alpha-1,3-mannosyl-glycoprotein beta-1,2-N-acetylglucosaminyltransferase: 131067823.
* Dolichyl diphosphate => Dolichyl phosphate. Dolichyl diphosphate + H2O <=> Dolichyl phosphate + Orthophosphate (R01004, EC 3.6.1.43). Catalysed by dolichyldiphosphatase: 131054519.
* Polyprenol => Dolichol. Dolichol + NADP+ <=> Polyprenol + NADPH + H+ (R12299, EC 1.3.1.94). Catalysed by 3-oxo-5-alpha-steroid 4-dehydrogenase 3 / polyprenol reductase: 131044555.
* ditrans,polycis-Polyprenal => Dolichal. Dolichal + NADP+ <=> ditrans,polycis-Polyprenal + NADPH + H+ (R13444, EC 1.3.1.94). Catalysed by 3-oxo-5-alpha-steroid 4-dehydrogenase 3 / polyprenol reductase: 131044555.

This pathway is N-Glycan biosynthesis - Cryptomeria japonica (Japanese cedar).
KEGG pathway cjf00510
Class: Metabolism > Glycan biosynthesis and metabolism

N-glycans or asparagine-linked glycans are major constituents of glycoproteins in eukaryotes. N-glycans are covalently attached to asparagine with the consensus sequence of Asn-X-Ser/Thr by an N-glycosidic bond, GlcNAc b1- Asn. Biosynthesis of N-glycans begins on the cytoplasmic face of the ER membrane with the transferase reaction of UDP-GlcNAc and the lipid-like precursor P-Dol (dolichol phosphate) to generate GlcNAc a1- PP-Dol. After sequential addition of monosaccharides by ALG glycosyltransferases, the N-glycan precursor is attached by the OST (oligosaccharyltransferase) complex to the polypeptide chain that is being synthesized and translocated through the ER membrane. The protein-bound N-glycan precursor is subsequently trimmed, extended, and modified in the ER and Golgi by a complex series of reactions catalyzed by membrane-bound glycosidases and glycosyltransferases. N-glycans thus synthesized are classified into three types: high-mannose type, complex type, and hybrid type. Defects in N-glycan biosynthesis lead to a variety of human diseases known as congenital disorders of glycosylation.

[Modules complete in this genome]
* N-glycan precursor biosynthesis (M00055)
* N-glycosylation by oligosaccharyltransferase (M00072)
